Organism: Carica papaya
Source: PlantRegMap
Method: promoter motif matches that lie in conserved elements or pass the FunTFBS conservation filter

Targets with a functional binding site (FunTFBS) (95):
evm.TU.supercontig_5.51 evm.TU.supercontig_74.90 evm.TU.supercontig_72.23 evm.TU.supercontig_66.86 evm.TU.supercontig_58.131 evm.TU.supercontig_1938.1 evm.TU.supercontig_57.84 evm.TU.supercontig_1205.3 evm.TU.supercontig_21.192 evm.TU.supercontig_10.173 evm.TU.supercontig_37.28 evm.TU.supercontig_97.56 evm.TU.supercontig_15.103 evm.TU.supercontig_81.100 evm.TU.supercontig_1.437 evm.TU.supercontig_53.140 evm.TU.supercontig_11.15 evm.TU.supercontig_80.13 evm.TU.supercontig_1182.1 evm.TU.supercontig_14.182 evm.TU.supercontig_86.54 evm.TU.supercontig_16.199 evm.TU.supercontig_6.98 evm.TU.supercontig_64.91 evm.TU.supercontig_92.30
evm.TU.supercontig_80.113 evm.TU.supercontig_1.334 evm.TU.supercontig_97.6 evm.TU.supercontig_104.31 evm.TU.supercontig_52.138 evm.TU.supercontig_44.29 evm.TU.supercontig_187.7 evm.TU.supercontig_70.51 evm.TU.supercontig_44.119 evm.TU.supercontig_62.140 evm.TU.supercontig_23.100 evm.TU.supercontig_64.115 evm.TU.supercontig_25.69 evm.TU.supercontig_18.130 evm.TU.supercontig_37.170 evm.TU.supercontig_29.91 evm.TU.supercontig_57.21 evm.TU.supercontig_7.126 evm.TU.supercontig_157.46 evm.TU.supercontig_59.40 evm.TU.supercontig_92.29 evm.TU.supercontig_70.6 evm.TU.supercontig_464.2 evm.TU.supercontig_66.35 evm.TU.supercontig_20.64
evm.TU.supercontig_648.3 evm.TU.supercontig_70.120 evm.TU.supercontig_62.6 evm.TU.supercontig_195.32 evm.TU.supercontig_686.1 evm.TU.supercontig_92.47 evm.TU.supercontig_10.124 evm.TU.supercontig_100.6 evm.TU.supercontig_48.152 evm.TU.supercontig_55.84 evm.TU.supercontig_106.111 evm.TU.supercontig_107.52 evm.TU.supercontig_107.53 evm.TU.supercontig_8.213 evm.TU.supercontig_19.221 evm.TU.supercontig_13.63 evm.TU.supercontig_62.11 evm.TU.supercontig_37.207 evm.TU.supercontig_244.8 evm.TU.supercontig_104.102 evm.TU.supercontig_127.39 evm.TU.supercontig_557.2 evm.TU.supercontig_6.231 evm.TU.supercontig_4.106 evm.TU.supercontig_6.54
evm.TU.supercontig_183.28 evm.TU.supercontig_84.45 evm.TU.supercontig_327.9 evm.TU.supercontig_130.53 evm.TU.supercontig_55.59 evm.TU.supercontig_64.135 evm.TU.supercontig_139.30 evm.TU.supercontig_120.40 evm.TU.supercontig_19.40 evm.TU.supercontig_97.7 evm.TU.supercontig_19.90 evm.TU.supercontig_3.393 evm.TU.supercontig_3.392 evm.TU.supercontig_43.125 evm.TU.supercontig_111.11 evm.TU.supercontig_672.4 evm.TU.supercontig_124.37 evm.TU.supercontig_20.183 evm.TU.supercontig_174.10 evm.TU.supercontig_80.104

Targets with a motif in a conserved element (141):
evm.TU.supercontig_1.222, evm.TU.supercontig_1.26, evm.TU.supercontig_1.37, evm.TU.supercontig_10.181, evm.TU.supercontig_104.49, evm.TU.supercontig_106.112, evm.TU.supercontig_106.24, evm.TU.supercontig_106.3, evm.TU.supercontig_106.55, evm.TU.supercontig_107.31, evm.TU.supercontig_1117.2, evm.TU.supercontig_112.47, evm.TU.supercontig_112.49, evm.TU.supercontig_114.9, evm.TU.supercontig_12.298, evm.TU.supercontig_12.98, evm.TU.supercontig_124.52, evm.TU.supercontig_125.57, evm.TU.supercontig_130.35, evm.TU.supercontig_132.21, evm.TU.supercontig_139.22, evm.TU.supercontig_139.9, evm.TU.supercontig_14.112, evm.TU.supercontig_14.113, evm.TU.supercontig_142.38,
evm.TU.supercontig_146.13, evm.TU.supercontig_15.10, evm.TU.supercontig_15.11, evm.TU.supercontig_152.28, evm.TU.supercontig_161.41, evm.TU.supercontig_169.22, evm.TU.supercontig_169.4, evm.TU.supercontig_171.10, evm.TU.supercontig_171.30, evm.TU.supercontig_175.20, evm.TU.supercontig_175.6, evm.TU.supercontig_1772.1, evm.TU.supercontig_179.18, evm.TU.supercontig_18.17, evm.TU.supercontig_184.31, evm.TU.supercontig_19.105, evm.TU.supercontig_19.135, evm.TU.supercontig_19.241, evm.TU.supercontig_19.242, evm.TU.supercontig_19.255, evm.TU.supercontig_19.42, evm.TU.supercontig_194.13, evm.TU.supercontig_198.11, evm.TU.supercontig_199.11, evm.TU.supercontig_2.231,
evm.TU.supercontig_2.287, evm.TU.supercontig_2.368, evm.TU.supercontig_2.382, evm.TU.supercontig_200.2, evm.TU.supercontig_209.37, evm.TU.supercontig_21.19, evm.TU.supercontig_21.239, evm.TU.supercontig_21.85, evm.TU.supercontig_211.8, evm.TU.supercontig_229.5, evm.TU.supercontig_244.11, evm.TU.supercontig_26.148, evm.TU.supercontig_26.151, evm.TU.supercontig_26.152, evm.TU.supercontig_26.174, evm.TU.supercontig_26.218, evm.TU.supercontig_26.273, evm.TU.supercontig_26.315, evm.TU.supercontig_26.48, evm.TU.supercontig_28.14, evm.TU.supercontig_28.31, evm.TU.supercontig_282.14, evm.TU.supercontig_284.7, evm.TU.supercontig_29.133, evm.TU.supercontig_29.82,
evm.TU.supercontig_3.152, evm.TU.supercontig_3.203, evm.TU.supercontig_3.238, evm.TU.supercontig_3.487, evm.TU.supercontig_314.6, evm.TU.supercontig_36.89, evm.TU.supercontig_365.4, evm.TU.supercontig_37.97, evm.TU.supercontig_373.9, evm.TU.supercontig_38.72, evm.TU.supercontig_39.63, evm.TU.supercontig_390.2, evm.TU.supercontig_41.49, evm.TU.supercontig_42.88, evm.TU.supercontig_43.85, evm.TU.supercontig_44.85, evm.TU.supercontig_46.189, evm.TU.supercontig_467.1, evm.TU.supercontig_47.58, evm.TU.supercontig_47.9, evm.TU.supercontig_48.114, evm.TU.supercontig_485.1, evm.TU.supercontig_49.39, evm.TU.supercontig_5.247, evm.TU.supercontig_5.272,
evm.TU.supercontig_5.45, evm.TU.supercontig_52.112, evm.TU.supercontig_52.115, evm.TU.supercontig_52.136, evm.TU.supercontig_53.65, evm.TU.supercontig_53.66, evm.TU.supercontig_56.51, evm.TU.supercontig_56.78, evm.TU.supercontig_58.130, evm.TU.supercontig_58.133, evm.TU.supercontig_59.31, evm.TU.supercontig_6.348, evm.TU.supercontig_62.144, evm.TU.supercontig_62.159, evm.TU.supercontig_62.87, evm.TU.supercontig_628.2, evm.TU.supercontig_64.51, evm.TU.supercontig_64.68, evm.TU.supercontig_669.4, evm.TU.supercontig_69.15, evm.TU.supercontig_7.117, evm.TU.supercontig_7.177, evm.TU.supercontig_7.240, evm.TU.supercontig_70.108, evm.TU.supercontig_75.68,
evm.TU.supercontig_75.87, evm.TU.supercontig_752.2, evm.TU.supercontig_76.42, evm.TU.supercontig_77.61, evm.TU.supercontig_79.30, evm.TU.supercontig_8.100, evm.TU.supercontig_81.153, evm.TU.supercontig_83.75, evm.TU.supercontig_84.34, evm.TU.supercontig_882.3, evm.TU.supercontig_9.298, evm.TU.supercontig_92.57, evm.TU.supercontig_92.94, evm.TU.supercontig_95.76, evm.TU.supercontig_96.64, evm.TU.supercontig_97.29

Regulon: evm.TU.supercontig_5.28 targets
